S-adenosyl-L-methionine biosynthesis in Cupriavidus alkaliphilus

Class: Amino-acid biosynthesis. Proteins placed by automatic annotation (unreviewed entries).

Sub-pathway: S-adenosyl-L-methionine from L-methionine
Step 1 of 1: methionine adenosyltransferase (EC 2.5.1.6). Genes: metK (FHX61_005865, A0A7W4VGG4)
  L-methionine + ATP + H2O = S-adenosyl-L-methionine + phosphate + diphosphate [RHEA:21080]
